Solute transport > carrier-mediated transport > DMT superfamily > solute transporter (NIPA)
Brassica rapa, MapMan bin assignment (PLAZA 5.0)

Identifier: 24.2.1.4
Parent bin: Solute transport > carrier-mediated transport > DMT superfamily

Genes assigned to this bin (12):
- BraA06t27102Z
- BraA04t17223Z
- BraA02t08474Z
- BraA03t13478Z
- BraA09t41238Z
- BraA07t28635Z
- BraA02t06799Z
- BraA10t44644Z
- BraA07t31371Z
- BraA04t16527Z
- BraA08t34361Z
- BraA02t05108Z
